AGORA2 Clostridium saccharolyticum WM1: Phenylalanine metabolism
Organism: Clostridium saccharolyticum WM1
10 reactions and 12 genes.

1. 3-deoxy-D-arabino-heptulosonate 7-phosphate synthetase, EC 4.1.2.15
   D-Erythrose 4-phosphate + H2O + Phosphoenolpyruvate => 2-Dehydro-3-deoxy-D-arabino-heptonate 7-phosphate + phosphate  (cytosol)
   Genes: CLOSA_RS16915 and CLOSA_RS08435 and unknown gene
   MetaNetX MNXR1486

2. 3-dehydroquinate synthase, EC 4.2.3.4
   2-Dehydro-3-deoxy-D-arabino-heptonate 7-phosphate => 3-Dehydroquinate + phosphate  (cytosol)
   Genes: CLOSA_RS10265
   MetaNetX MNXR1594

3. 3-dehydroquinate dehydratase, irreversible, EC 4.2.1.10
   3-Dehydroquinate => 3-Dehydroshikimate + H2O  (cytosol)
   Genes: CLOSA_RS11775
   MetaNetX MNXR55233

4. shikimate dehydrogenase, EC 1.1.1.25
   3-Dehydroshikimate + H+ + NADPH <=> NADP+ + Shikimate  (cytosol)
   Genes: CLOSA_RS13100
   MetaNetX MNXR55917

5. shikimate kinase, EC 2.7.1.71
   ATP + Shikimate => ADP + H+ + Shikimate 5-phosphate  (cytosol)
   Genes: CLOSA_RS00485 or CLOSA_RS13030
   MetaNetX MNXR4842

6. 3-phosphoshikimate 1-carboxyvinyltransferase, EC 2.5.1.19
   Phosphoenolpyruvate + Shikimate 5-phosphate <=> 5-O-(1-Carboxyvinyl)-3-phosphoshikimate + phosphate  (cytosol)
   Genes: CLOSA_RS08425
   MetaNetX MNXR4464

7. chorismate synthase, EC 4.2.3.5
   5-O-(1-Carboxyvinyl)-3-phosphoshikimate => chorismate + phosphate  (cytosol)
   Genes: CLOSA_RS19550
   MetaNetX MNXR1160

8. L-arogenate:2-oxoglutarate aminotransferase, EC 2.6.1.57
   L-Arogenate + Oxaloacetate <=> L-aspartate + Prephenate  (cytosol)
   Genes: CLOSA_RS06425
   MetaNetX MNXR8691

9. prephenate dehydratase, EC 4.2.1.51
   H+ + Prephenate => CO2 + H2O + keto-phenylpyruvate  (cytosol)
   Genes: CLOSA_RS02335
   MetaNetX MNXR4404

10. Phenylalanine Transaminase, EC 2.6.1.1, 2.6.1.42, 2.6.1.5, 2.6.1.57, 2.6.1.58, 2.6.1.9
   2-Oxoglutarate + L-phenylalanine <=> L-glutamate + keto-phenylpyruvate  (cytosol)
   Genes: CLOSA_RS06425 or (unknown gene and CLOSA_RS06430)
   Rhea 25155; KEGG R00694; MetaNetX MNXR102631